Chloroalkane and chloroalkene degradation - Thioclava litoralis
KEGG pathway tlb00625
Organism: Thioclava litoralis (Prokaryotes > Bacteria > Alphaproteobacteria > Thioclava)
The steps and any description are KEGG's general ones. This genome's genes are matched to them by orthology.
Only part of this genome's gene assignments is listed here.
Class: Metabolism > Xenobiotics biodegradation and metabolism

Reactions:
  Chloroacetaldehyde => Chloroacetic acid. Chloroacetaldehyde + NAD+ + H2O <=> Chloroacetic acid + NADH + H+ (R05286, EC 1.2.1.3). Catalysed by aldehyde dehydrogenase (NAD+): RPE78_07190.
  Chloroacetic acid => Glycolate. Chloroacetic acid + H2O <=> Glycolate + Hydrochloric acid (R05287, EC 3.8.1.2). Catalysed by 2-haloacid dehalogenase: RPE78_14285.
  trans-3-Chloro-2-propene-1-ol => trans-3-Chloroallyl aldehyde. trans-3-Chloro-2-propene-1-ol + NAD+ <=> trans-3-Chloroallyl aldehyde + NADH + H+ (R05233, EC 1.1.1.1). Catalysed by alcohol dehydrogenase, propanol-preferring: adhP (RPE78_11400).
  trans-3-Chloroallyl aldehyde => trans-3-Chloroacrylic acid. trans-3-Chloroallyl aldehyde + H2O <=> trans-3-Chloroacrylic acid + 2 H+ (R05237, EC 1.2.1.3). Catalysed by aldehyde dehydrogenase (NAD+): RPE78_07190.
  cis-3-Chloro-2-propene-1-ol => cis-3-Chloroallyl aldehyde. cis-3-Chloro-2-propene-1-ol + NAD+ <=> cis-3-Chloroallyl aldehyde + NADH + H+ (R05234, EC 1.1.1.1). Catalysed by alcohol dehydrogenase, propanol-preferring: adhP.
  cis-3-Chloroallyl aldehyde => cis-3-Chloroacrylic acid. cis-3-Chloroallyl aldehyde + H2O <=> cis-3-Chloroacrylic acid + 2 H+ (R05238, EC 1.2.1.3). Catalysed by aldehyde dehydrogenase (NAD+): RPE78_07190.
